Oxidative Phosphorylation in Streptomyces pristinaespiralis HCCB 10218
Subsystem of EMBL GEMs Streptomyces pristinaespiralis HCCB 10218, a genome-scale metabolic model of Streptomyces pristinaespiralis HCCB 10218. It holds 14 reactions and 25 genes.
The model file names no subsystems; reactions are grouped by the subsystem or pathway that their identifiers have in BiGG, VMH, KEGG or MetaCyc, so a group may be only a fragment of its pathway.

1. Formate dehydrogenase (quinone-8: 2 protons) (FDH2), EC 1.2.2.1
   Formate [cytosol] + 3 H+ [cytosol] + Ubiquinone-8 [cytosol] => CO2 [cytosol] + Ubiquinol-8 [cytosol] + 2 H+ [extracellular space]
   Genes: H3L99_RS30665 [WP_005309369_1]

2. Glucose dehydrogenase (ubiquinone-8 as acceptor) (periplasm) (GLCDpp)
   Ubiquinone-8 [cytosol] + D-Glucose [periplasm] + H2O [periplasm] => Ubiquinol-8 [cytosol] + D-Gluconate [periplasm] + H+ [periplasm]
   Genes: WP_037773689.1

3. L-Lactate dehydrogenase (ubiquinone) (L_LACD2), EC 1.1.2.3
   L-Lactate + Ubiquinone-8 => Pyruvate + Ubiquinol-8  (cytosol)
   Genes: H3L99_RS04265 [WP_005320688_1] and H3L99_RS04255 [WP_005320690_1] and H3L99_RS04260 [WP_050791616_1]

4. Pyruvate oxidase (POX)
   H2O + Pyruvate + Ubiquinone-8 => Acetate + CO2 + Ubiquinol-8  (cytosol)
   Genes: H3L99_RS28870 [WP_005310191_1] or H3L99_RS03600 [WP_005320882_1]

5. L-Lactate dehydrogenase (menaquinone) (L_LACD3), EC 1.1.2.3
   L-Lactate + Menaquinone 8 => Menaquinol 8 + Pyruvate  (cytosol)
   Genes: H3L99_RS04265 [WP_005320688_1] and H3L99_RS04255 [WP_005320690_1] and H3L99_RS04260 [WP_050791616_1]

6. NADH dehydrogenase (ubiquinone-8 ) (NADH5)
   H+ + NADH + Ubiquinone-8 => NAD+ + Ubiquinol-8  (cytosol)
   Genes: H3L99_RS29475 [WP_005309937_1] or H3L99_RS20850 [WP_037774007_1]

7. NADPH Quinone Reductase (Ubiquinone-8) (NADPHQR2)
   H+ + NADPH + Ubiquinone-8 => NADP+ + Ubiquinol-8  (cytosol)
   Genes: H3L99_RS32930 [WP_005308524_1] or H3L99_RS11415 [WP_005318108_1]

8. NADPH Quinone Reductase (Menaquinone-8) (NADPHQR3)
   H+ + Menaquinone 8 + NADPH => Menaquinol 8 + NADP+  (cytosol)
   Genes: H3L99_RS11415 [WP_005318108_1]

9. NADPH Quinone Reductase (2-Demethylmenaquinone-8) (NADPHQR4)
   2-Demethylmenaquinone 8 + H+ + NADPH => 2-Demethylmenaquinol 8 + NADP+  (cytosol)
   Genes: H3L99_RS11415 [WP_005318108_1]

10. Nitrite Reductase (NADH) (NTRIR2x), EC 1.7.1.4
   5 H+ + 3 NADH + Nitrite => 2 H2O + 3 NAD+ + Ammonium  (cytosol)
   Genes: H3L99_RS28680 [WP_005310263_1] and nirD [WP_005317983_1] and nirB [WP_005317986_1]

11. QRr
   H+ + NADPH + Ubiquinone => NADP+ + Ubiquinol  (cytosol)
   Genes: H3L99_RS18425 [WP_005314772_1]

12. Thioredoxin reductase (NADPH) (TRDR), EC 1.8.1.9
   H+ + NADPH + Oxidized thioredoxin => NADP+ + Reduced thioredoxin  (cytosol)
   Genes: trxA [WP_005308334_1] or trxB [WP_005314991_1] or WP_005321451.1

13. CYO1a
   2 H+ [cytosol] + 2 Ferricytochrome c [cytosol] + Ubiquinol [cytosol] => 2 H+ [extracellular space] + 2 Ferrocytochrome c C42H53FeN8O6S2 [cytosol] + Ubiquinone [cytosol]
   Genes: qcrC [WP_005318578_1] and qcrA [WP_005318579_1] and qcrB [WP_037774893_1]

14. CYO1b
   0.5 O2 + 2 Ferrocytochrome c C42H53FeN8O6S2 => H2O + 2 Ferricytochrome c  (cytosol)
   Genes: ctaC [WP_005318566_1] and ctaE [WP_005318575_1] and WP_037776978.1 and WP_050791630.1

Genes: qcrC, qcrA, qcrB, ctaC, ctaE, WP_037776978.1, WP_050791630.1, H3L99_RS30665, WP_037773689.1, H3L99_RS04265, H3L99_RS04255, H3L99_RS04260, H3L99_RS29475, H3L99_RS20850, H3L99_RS32930, H3L99_RS11415, H3L99_RS28680, nirD, nirB, H3L99_RS28870, H3L99_RS03600, H3L99_RS18425, trxA, trxB, WP_005321451.1